ethanol degradation II

Organism: Helianthus annuus
Source: SunflowerCyc enzyme list, placed on PMN pathways by enzyme name (computationally predicted pathway/genome database)

Reactions in order:
1. ethanol + NAD+ <=> acetaldehyde + NADH + H+ (EC 1.1.1.1; ALCOHOL-DEHYDROG-RXN)
   enzyme: alcohol dehydrogenase, encoded by HanXRQChr07g0198141, HanXRQChr07g0201261, HanXRQChr04g0107661, HanXRQChr09g0249531, HanXRQChr09g0243891, HanXRQChr05g0161061, HanXRQChr05g0161021, HanXRQChr05g0161041, HanXRQChr05g0161031, HanXRQChr12g0381231, HanXRQChr12g0370681, HanXRQChr14g0432021, HanXRQChr01g0019751, HanXRQChr01g0024201, HanXRQChr01g0019761, HanXRQChr17g0549941, HanXRQChr06g0172591, HanXRQChr06g0179461, HanXRQChr15g0484421, HanXRQChr02g0048131, HanXRQChr02g0048141, HanXRQChr02g0048151, HanXRQChr11g0331821, HanXRQChr11g0330081, HanXRQChr08g0215841, HanXRQChr08g0215851, HanXRQChr08g0215941, HanXRQChr08g0216021, HanXRQChr08g0213971, HanXRQChr08g0226191, HanXRQChr08g0215811
2. acetaldehyde + H2O + NAD+ => acetate + NADH + 2 H+ (EC 1.2.1.3; RXN66-3)
   no enzyme is linked to this step in the database
3. coenzyme A + acetate + ATP <=> acetyl-CoA + diphosphate + AMP (EC 6.2.1.1; ACETATE--COA-LIGASE-RXN)
   enzyme: acetyl-CoA synthetase (AMP-forming), encoded by HanXRQChr07g0197941, HanXRQChr07g0197971, HanXRQChr07g0197951, HanXRQChr01g0030531, HanXRQChr01g0030521, HanXRQChr01g0029861, HanXRQChr17g0550861, HanXRQChr02g0056931, HanXRQChr02g0043201, HanXRQChr11g0353261

Genes (41): HanXRQChr07g0198141, HanXRQChr07g0201261, HanXRQChr04g0107661, HanXRQChr09g0249531, HanXRQChr09g0243891, HanXRQChr05g0161061, HanXRQChr05g0161021, HanXRQChr05g0161041, HanXRQChr05g0161031, HanXRQChr12g0381231, HanXRQChr12g0370681, HanXRQChr14g0432021, HanXRQChr01g0019751, HanXRQChr01g0024201, HanXRQChr01g0019761, HanXRQChr17g0549941, HanXRQChr06g0172591, HanXRQChr06g0179461, HanXRQChr15g0484421, HanXRQChr02g0048131, HanXRQChr02g0048141, HanXRQChr02g0048151, HanXRQChr11g0331821, HanXRQChr11g0330081, HanXRQChr08g0215841, HanXRQChr08g0215851, HanXRQChr08g0215941, HanXRQChr08g0216021, HanXRQChr08g0213971, HanXRQChr08g0226191, HanXRQChr08g0215811, HanXRQChr07g0197941, HanXRQChr07g0197971, HanXRQChr07g0197951, HanXRQChr01g0030531, HanXRQChr01g0030521, HanXRQChr01g0029861, HanXRQChr17g0550861, HanXRQChr02g0056931, HanXRQChr02g0043201, HanXRQChr11g0353261

Identifier: PWY66-21
Pathway class: Ethanol Degradation
Evidence in the reference record: computational

Summary (from the reference record of this pathway):
Trees, unlike herbaceous and lower plants, seem to have constitutively high levels of alcohol dehydrogenase activity in their leaves. Ethanol, the substrate for this enzyme, has been detected in the xylem sap of poplar [PMID 16666209], and ethanol levels in the transpiration stream may rise after fermentation occurs in flooded roots. Trees may use alcohol dehydrogenase-dependent oxidative ethanol degradation to recover the carbon and energy that are invested in ethanol production [PMID 12231807]. There is good evidence for the existence of this pathway in poplar. First of all, when radiolabeled ethanol is applied to exised leaves, labeled acetate is produced [PMID 12231807]. This could be achieved using alcohol dehydrogenase (depicted in this pathway) or catalase as shown in ethanol degradation IV. Alcohol dehydrogenase activity can be detected in poplar leaves, stems, and roots [PMID 16665586, 16666209], indicating that this version of the pathway is likely to exist. In humans, this ethanol degradation pathway begins with conversion of ethanol to acetaldehyde by cytosolic alcohol dehydrogenase. The resulting acetaldehyde passes into the mitochondrial compartment where it is converted to acetate (by mitochondrial aldehyde dehydrogenase).. Plants have both cytosolic and mitochondrial aldehyde dehydrogenases [PMID 16656475] and it is not clear what subcellular movements of intermediate compounds occur in poplar. Experimental support for the last step in this pathway has also been obtained. Labeled TCA cycle intermediates can be identified during ethanol feeding experiments, which is consistent with the labeled acetate being converted to acetyl-CoA and then fed into primary metabolism [PMID 12231807]. Four distinct human ethanol degradation pathways have been described - three oxidative pathways and one nonoxidative pathway (see MetaCyc). The exact set of ethanol degradation mechanisms present in poplar trees have not yet been determined.
